Organism: Zea mays
Source: PlantRegMap
Method: promoter scan with the factor's binding motif, no further support

Genes with the motif in their promoter (254):
AC149829.2_FG002 AC185122.3_FG009 AC186337.3_FG003 AC186519.4_FG002 AC192177.3_FG008 AC193767.3_FG003 AC200117.3_FG004 AC204359.3_FG005 AC211332.4_FG005 AC212449.4_FG002 AC212449.4_FG004 AC212449.4_FG006 AC213857.4_FG003 AC214040.3_FG009 AC214523.3_FG002 AC216886.3_FG003 AC217311.3_FG001 AC225308.2_FG005 AC232238.2_FG005 AC233788.2_FG003 AC233871.1_FG004 AC234160.1_FG003 AC234528.1_FG005 GRMZM2G002976 GRMZM2G003897
GRMZM2G005486 GRMZM2G005536 GRMZM2G006943 GRMZM2G007160 GRMZM2G008456 GRMZM2G010435 GRMZM2G010685 GRMZM2G012464 GRMZM2G012530 GRMZM2G015578 GRMZM2G017682 GRMZM2G018062 GRMZM2G019177 GRMZM2G021475 GRMZM2G022266 GRMZM2G024517 GRMZM2G028037 GRMZM2G028870 GRMZM2G028929 GRMZM2G031591 GRMZM2G031824 GRMZM2G032070 GRMZM2G035213 GRMZM2G036567 GRMZM2G038827
GRMZM2G038916 GRMZM2G042218 GRMZM2G043600 GRMZM2G045781 GRMZM2G047800 GRMZM2G048010 GRMZM2G049906 GRMZM2G050467 GRMZM2G052696 GRMZM2G053236 GRMZM2G054201 GRMZM2G055585 GRMZM2G057983 GRMZM2G058133 GRMZM2G058472 GRMZM2G059179 GRMZM2G060000 GRMZM2G060732 GRMZM2G061806 GRMZM2G062357 GRMZM2G063126 GRMZM2G064370 GRMZM2G065557 GRMZM2G065928 GRMZM2G065971
GRMZM2G067642 GRMZM2G067946 GRMZM2G070515 GRMZM2G072865 GRMZM2G073059 GRMZM2G073931 GRMZM2G075651 GRMZM2G076206 GRMZM2G077068 GRMZM2G078468 GRMZM2G079645 GRMZM2G080054 GRMZM2G085035 GRMZM2G086389 GRMZM2G088299 GRMZM2G089549 GRMZM2G090493 GRMZM2G090747 GRMZM2G091756 GRMZM2G092867 GRMZM2G096106 GRMZM2G096693 GRMZM2G097967 GRMZM2G099463 GRMZM2G106190
GRMZM2G106338 GRMZM2G106680 GRMZM2G107003 GRMZM2G107414 GRMZM2G107815 GRMZM2G108077 GRMZM2G109818 GRMZM2G110726 GRMZM2G111394 GRMZM2G111998 GRMZM2G112912 GRMZM2G113039 GRMZM2G113177 GRMZM2G115182 GRMZM2G116279 GRMZM2G117935 GRMZM2G119081 GRMZM2G119890 GRMZM2G119921 GRMZM2G122126 GRMZM2G122543 GRMZM2G122569 GRMZM2G123973 GRMZM2G124602 GRMZM2G127067
GRMZM2G129090 GRMZM2G129114 GRMZM2G129291 GRMZM2G130987 GRMZM2G131152 GRMZM2G131228 GRMZM2G134194 GRMZM2G136412 GRMZM2G136578 GRMZM2G137569 GRMZM2G138245 GRMZM2G138829 GRMZM2G138907 GRMZM2G141399 GRMZM2G141632 GRMZM2G143669 GRMZM2G144606 GRMZM2G144821 GRMZM2G145162 GRMZM2G145527 GRMZM2G148355 GRMZM2G148626 GRMZM2G148706 GRMZM2G150286 GRMZM2G152007
GRMZM2G152354 GRMZM2G156986 GRMZM2G159388 GRMZM2G159977 GRMZM2G160316 GRMZM2G162382 GRMZM2G162640 GRMZM2G164645 GRMZM2G165069 GRMZM2G165231 GRMZM2G169198 GRMZM2G171324 GRMZM2G171464 GRMZM2G172159 GRMZM2G172210 GRMZM2G176289 GRMZM2G178533 GRMZM2G178913 GRMZM2G180190 GRMZM2G181254 GRMZM2G307173 GRMZM2G307262 GRMZM2G308597 GRMZM2G316534 GRMZM2G318958
GRMZM2G324780 GRMZM2G336766 GRMZM2G336875 GRMZM2G341460 GRMZM2G342217 GRMZM2G347361 GRMZM2G350802 GRMZM2G357349 GRMZM2G362726 GRMZM2G370915 GRMZM2G374881 GRMZM2G378054 GRMZM2G379656 GRMZM2G381748 GRMZM2G383778 GRMZM2G393215 GRMZM2G396767 GRMZM2G398736 GRMZM2G404377 GRMZM2G404682 GRMZM2G407361 GRMZM2G410175 GRMZM2G410704 GRMZM2G411771 GRMZM2G416024
GRMZM2G417125 GRMZM2G417933 GRMZM2G419938 GRMZM2G420407 GRMZM2G420469 GRMZM2G421212 GRMZM2G428393 GRMZM2G435689 GRMZM2G437575 GRMZM2G438202 GRMZM2G439988 GRMZM2G440902 GRMZM2G441511 GRMZM2G443265 GRMZM2G451231 GRMZM2G453956 GRMZM2G456491 GRMZM2G458659 GRMZM2G465806 GRMZM2G475293 GRMZM2G479340 GRMZM2G479552 GRMZM2G487776 GRMZM2G529587 GRMZM2G530234
GRMZM2G535409 GRMZM2G548412 GRMZM2G554914 GRMZM2G564586 GRMZM2G700267 GRMZM2G701503 GRMZM2G704008 GRMZM2G704265 GRMZM5G807333 GRMZM5G826760 GRMZM5G828060 GRMZM5G830436 GRMZM5G833563 GRMZM5G833991 GRMZM5G834286 GRMZM5G839924 GRMZM5G843474 GRMZM5G846719 GRMZM5G851394 GRMZM5G855311 GRMZM5G856434 GRMZM5G859107 GRMZM5G859526 GRMZM5G869532 GRMZM5G881387
GRMZM5G889152 GRMZM5G890843 GRMZM5G897265 MMT1

Regulon: GRMZM2G378580 targets
Family: ARF
